L-asparagine biosynthesis I

Organism: Chlamydomonas reinhardtii
Source: ChlamyCyc 9.0 (computationally predicted pathway/genome database)

Identifier: ASPARAGINE-BIOSYNTHESIS
Pathway class: L-asparagine Biosynthesis
Part of: superpathway of L-asparagine biosynthesis
Linked pathways: L-aspartate -> L-aspartate biosynthesis
Evidence: computational

Summary:
Supporting evidence for this pathway in Chlamydomonas reinhardtii: This pathway is on the list of Common Viridiplantae Pathways (CVP) generated for the COMET project, which includes pathways that are thought to be present in all or most Viridiplantae species including algae. All UPP pathways are automatically imported into databases regardless of Pathologic predictions.

Summary from MetaCyc:

In both eukaryotes and prokaryotes, L-asparagine is biosynthesized from L-aspartate by amidation using L-glutamine as an amino group donor. In some organisms, including Escherichia coli, a second pathway exists that utilizes ammonia instead (see L-asparagine biosynthesis II).

In Escherichia coli asparagine synthetase B, encoded by EG10092, catalyzes this pathway, while asparagine synthetase A, encoded by EG10091, catalyzes the ammonia-dependent reaction. Null mutations in both genes result in asparagine auxotrophy, as does a null mutation only in EG10092 under conditions of ammonia-limited growth. A null mutation only in EG10091 has no observable phenotype.

The mammalian asparagine synthetase uses only cellular L-glutamine as amide donor. An archael-type asparagine synthetase has been crystallized [PMID 15039580].

The only known role of L-asparagine is incorporation into proteins.

Reactions in order:
1. L-glutamine + L-aspartate + ATP + H2O => H+ + L-glutamate + L-asparagine + diphosphate + AMP (EC 6.3.5.4; ASNSYNB-RXN)
   enzyme: L-aspartate:L-glutamine amido-ligase (AMP-forming), encoded by Cre16.g680700, Cre09.g391171, Cre10.g425300, Cre01.g004300; evidence: computational

Genes (4): Cre16.g680700, Cre09.g391171, Cre10.g425300, Cre01.g004300
